# Fanconi anemia pathway - Aphelocoma coerulescens (scrub jay)
KEGG pathway acoe03460
Organism: Aphelocoma coerulescens (scrub jay) (Eukaryotes > Animals > Birds > Passeriformes)
Projected from a reference pathway through KEGG orthologs, so not all of it need apply to this organism.
Only part of this genome's gene assignments is listed here.
Class: Genetic Information Processing > Replication and repair

Interactions and regulation (reference wiring, genes placed by orthology):
* Key: -> activation, -| inhibition, => induced expression, =| repressed expression, --- binding, -+- dissociation, ..> indirect effect, -/- lost interaction, ... state change.
* The complex of ATRIP + ATR phosphorylates FANCM, FANCG and FANCI
* FANCM --- FAAP24; CENPS/CENPX
* FAAP24 --- TELO2
* TELO2 -> ATR
* ATR phosphorylates BRCA1
* WDR48 -| FANCL
* The complex of FANCM + FANCG + FANCL + FAAP100 + CENPS/CENPX + FANCC + FAAP24 + HES1/HES4 + FANCE + FANCF ubiquitinates FANCI and FANCD2
* FANCD2 -> BRCA2; FAN1
* FAN1 -> the complex of MLH1 + PMS2
* the complex of BLM + RMI1 + RMI2 + TOP3A/TOP3B --- FANCM; RPA1/RPA2
* BRIP1 --- the complex of PALB2 + BRCA2
* BRIP1 -> the complex of MLH1 + PMS2
* the complex of PALB2 + BRCA2 -> RAD51C

Genes:
* REV3L (138108384): DNA polymerase zeta [K02350; EC 2.7.7.7]
* TOP3A (138118770): DNA topoisomerase III [K03165; EC 5.6.2.1]
* TOP3B (138119381): DNA topoisomerase III [K03165; EC 5.6.2.1]
* POLH (138108029): DNA polymerase eta [K03509; EC 2.7.7.7]
* POLK (138103919): DNA polymerase kappa [K03511; EC 2.7.7.7]
* REV1 (138105755): DNA repair protein REV1 [K03515; EC 2.7.7.-]
* HES1 (138114835): hairy and enhancer of split 1 [K06054]
* HES4 (138121478): hairy and enhancer of split 1 [K06054]
* ATR (138114467): serine/threonine-protein kinase ATR [K06640; EC 2.7.11.1]
* RPA1 (138120565): replication factor A1 [K07466]
* MLH1 (138106666): DNA mismatch repair protein MLH1 [K08734]
* BRCA2 (138109222): breast cancer 2 susceptibility protein [K08775]
* MUS81 (138101210): crossover junction endonuclease MUS81 [K08991; EC 3.1.22.-]
* SLX4 (138118642): structure-specific endonuclease subunit SLX4 (BTB/POZ domain-containing protein 12) [K10484]
* BRCA1 (138099161): breast cancer type 1 susceptibility protein [K10605; EC 2.3.2.27]
* FANCL (138107550): E3 ubiquitin-protein ligase FANCL [K10606; EC 2.3.2.27]
* RPA2 (138122053): replication factor A2 [K10739]
* ERCC4 (138118531): DNA excision repair protein ERCC-4 [K10848; EC 3.1.-.-]
* ERCC1 (138100467): DNA excision repair protein ERCC-1 [K10849]
* PMS2 (138118615): DNA mismatch repair protein PMS2 [K10858]
* RAD51C (138120486): RAD51-like protein 2 [K10870]
* FANCC (138103917): fanconi anemia group C protein [K10890]
* FANCD2 (138117811): fanconi anemia group D2 protein [K10891]
* FANCE (138098908): fanconi anemia group E protein [K10892]
* FANCF (138111168): fanconi anemia group F protein [K10893]
* FANCG (138103227): fanconi anemia group G protein [K10894]
* FANCI (138116337): fanconi anemia group I protein [K10895]
* FANCM (138112031): fanconi anemia group M protein [K10896]
* PALB2 (138118528): partner and localizer of BRCA2 [K10897]
* FAAP24 (138117215): fanconi anemia-associated protein [K10898]
* BLM (138116520): bloom syndrome protein [K10901; EC 5.6.2.4]
* ATRIP (138117643): ATR interacting protein [K10905]
* RMI1 (138103123): RecQ-mediated genome instability protein 1 [K10990]
* FAAP100 (138120224): fanconi anemia core complex 100 kDa subunit [K10993]
* TELO2 (138118849): telomere length regulation protein [K11137]
* CENPS (138121540): centromere protein S [K11511]
* 138100999: structure-specific endonuclease subunit SLX1 [K15078; EC 3.6.1.-]
* CENPX (138120013): centromere protein X [K15360]
* WDR48 (138106185): WD repeat-containing protein 48 [K15361]
* BRIP1 (138120643): fanconi anemia group J protein [K15362; EC 5.6.2.3]
* FAN1 (138116434): fanconi-associated nuclease 1 [K15363; EC 3.1.21.-, 3.1.4.1]
* RMI2 (138118668): RecQ-mediated genome instability protein 2 [K15365]
* POLN (138109161): DNA polymerase nu [K16618; EC 2.7.7.7]
